Lipoprotein biosynthesis (signal peptide cleavage) in Candidatus Moduliflexus flocculans

Class: Protein modification. Proteins placed by automatic annotation (unreviewed entries).

Other members. Genes: lspA (U14_04713, A0A0S6W0Z8)
